Arginine and proline metabolism in Alloprevotella tannerae ATCC 51259
Subsystem of AGORA2 Alloprevotella tannerae ATCC 51259, a genome-scale metabolic model of Alloprevotella tannerae ATCC 51259, version 2.01. It holds 11 reactions and 18 genes.

reaction | equation | compartment | EC | gene rule | PMID
1P4H2CBXLAH: 1-Pyrroline-4-hydroxy-2-carboxylate aminohydrolase (decyclizing) | 1-Pyrroline-4-hydroxy-2-carboxylate + H2O + H+ <-> 2,5-Dioxopentanoate + Ammonium | cytosol | 3.5.4.22 | g.2651.peg.1125 or g.2651.peg.938 | -
ACOCT: N-acetylornithine carbamoyltransferase | N(2)-acetyl-L-ornithine + Carbamoyl phosphate -> N-Acetyl-L-citrulline + phosphate | cytosol | 2.1.3.9 | g.2651.peg.3541 or g.2651.peg.3424 | -
ARGDC: arginine decarboxylase | L-arginine + H+ -> agmatinium(2+) + CO2 | cytosol | 4.1.1.19 | g.2651.peg.2194 or g.2651.peg.846 | -
AGMD: Agmantine deiminase | agmatinium(2+) + H2O -> N-Carbamoylputrescine + Ammonium | cytosol | 3.5.3.12 | g.2651.peg.87 or g.2651.peg.2507 | -
EHGLAT: L-Erythro-4-Hydroxyglutamate:2-Oxoglutarate Aminotransferase | 2-Oxoglutarate + erythro-4-hydroxy-L-glutamate(1-) -> 4-hydroxy-2-oxoglutarate(2-) + L-glutamate | cytosol | 2.6.1.1 | g.2651.peg.2698 or g.2651.peg.4730 or g.2651.peg.3447 or g.2651.peg.4433 | -
GGGABADr: gamma-glutamyl-gamma aminobutyric acid dehydrogenase | gamma-glutamyl-gamma-butyraldehyde + H2O + NADP+ <-> gamma-glutamyl-gamma aminobutyric acid + 2 H+ + NADPH | cytosol | 1.2.1.- | g.2651.peg.1614 or g.2651.peg.992 | -
GGGABARr: Gamma-glutamyl-gamma aminobutyric acid dehydrogenase, NAD | gamma-glutamyl-gamma-butyraldehyde + H2O + NAD+ <-> gamma-glutamyl-gamma aminobutyric acid + 2 H+ + NADH | cytosol | 1.2.1.- | g.2651.peg.992 or g.2651.peg.1614 | -
MTAN: methylthioadenosine nucleosidase | 5-Methylthioadenosine + H2O -> 5-Methylthio-D-ribose + Adenine | cytosol | 3.2.2.16 | (g.2651.peg.3018 or g.2651.peg.1342) and (g.2651.peg.3018 or g.2651.peg.1342) | -
SUCCITRDSs: N-succinyl-L-citrulline desuccinylase (spontaneous) | H2O + N-succinyl-L-citrulline -> L-citrulline + H+ + Succinate | cytosol | - | - | -
HYPSUCORNS: putative succinylornthine synthesis (hypothetical reaction) | Ornithine + Succinate -> H2O + N2-Succinyl-L-ornithine | cytosol | - | - | -
UREA: urease | H2O + 2 H+ + Urea -> CO2 + 2 Ammonium | cytosol | 3.5.1.5 | g.2651.peg.2360 or g.2651.peg.915 | -